Carbohydrate-active enzymes of one genome, by CAZy family (locus or protein name [GenBank protein]).
Glycoside Hydrolases (GH) in 12 proteins; GlycosylTransferases (GT) in 29 proteins; Carbohydrate Esterases (CE) in 1 proteins; Carbohydrate-Binding Modules (CBM) in 3 proteins

GH3 (1): NgFC498_00132 (NagZ) [BBH60711.1]
GH23 (2): NgFC498_01085 [BBH61648.1]; NgFC498_02240 (SlT) [BBH62754.1]
GH23+CBM50+CBM50 (1): NgFC498_00614 (MltD) [BBH61183.1]
GH65 (2): NgFC498_01613 (TrepP) (fragment) [BBH62155.1]; NgFC498_01614 (Kojp_2) (fragment) [BBH62156.1]
GH102 (1): NgFC498_02146 (MltA) [BBH62660.1]
GH103 (1): NgFC498_00632 (MltB) [BBH61201.1]
GH104 (1): NgFC498_00816 [BBH61385.1]
GHnc (3): NgFC498_00795 [BBH61364.1]; NgFC498_02301 [BBH62815.1]; NgFC498_01805 [BBH62338.1]
GT2 (6): NgFC498_00199 (fragment) [BBH60778.1]; NgFC498_01184 (Pgac_1) (fragment) [BBH61746.1]; NgFC498_01390 (LgtF) [BBH61935.1]; NgFC498_02258 (KfoC) [BBH62772.1]; NgFC498_02262 (fragment) [BBH62776.1]; NgFC498_02263 (fragment) [BBH62777.1]
GT4 (9): NgFC498_00082 [BBH60662.1]; NgFC498_00419 (fragment) [BBH60993.1]; NgFC498_01391 (MshA) [BBH61936.1]; NgFC498_00418 (PimB) (fragment) [BBH60992.1]; NgFC498_00084 (fragment) [BBH60664.1]; NgFC498_00083 (fragment) [BBH60663.1]; NgFC498_02175 (MfpsA) (fragment) [BBH62689.1]; NgFC498_01844 [BBH62377.1]; NgFC498_02176 (fragment) [BBH62690.1]
GT8 (2): NgFC498_02260 (Lgtc_1) (fragment) [BBH62774.1]; NgFC498_02261 (Lgtc_2) (fragment) [BBH62775.1]
GT9 (2): NgFC498_01038 (RfaF) [BBH61604.1]; NgFC498_02027 (RfaC) [BBH62545.1]
GT19 (1): NgFC498_01866 (LpxB) [BBH62395.1]
GT25 (2): NgFC498_02259 (Lex1_1) [BBH62773.1]; NgFC498_02264 (Lex1_2) [BBH62778.1]
GT28 (1): NgFC498_01579 (MurG) [BBH62123.1]
GT30 (1): NgFC498_02008 (WaaA) [BBH62527.1]
GT51 (2): NgFC498_01648 (MtgA) [BBH62190.1]; NgFC498_00096 (MrcA) [BBH60676.1]
GT52 (1): NgFC498_01138 (LsT) [BBH61701.1]
GT104 (1): NgFC498_00995 [BBH61561.1]
GT119 (1): NgFC498_01580 (FtsW) [BBH62124.1]
CE11 (1): NgFC498_02164 (LpxC) [BBH62678.1]
CBM50 (2): NgFC498_01105 (NlpD) [BBH61668.1]; NgFC498_01964 [BBH62488.1]

Name of this entry: Neisseria gonorrhoeae FC498.